Pathway: Thiamine metabolism - Helcobacillus massiliensis
KEGG pathway hmm00730
Organism: Helcobacillus massiliensis (Prokaryotes > Bacteria > Actinomycetota > Helcobacillus)
The steps and any description are KEGG's general ones. This genome's genes are matched to them by orthology.
Only part of this genome's gene assignments is listed here.
Class: Metabolism > Metabolism of cofactors and vitamins

Thiamine salvage pathway, HMP/HET => TMP (module M00899, complete in this genome):
Step 1: 5-(2-Hydroxyethyl)-4-methylthiazole => 4-Methyl-5-(2-phosphooxyethyl)thiazole. ATP + 5-(2-Hydroxyethyl)-4-methylthiazole <=> ADP + 4-Methyl-5-(2-phosphooxyethyl)thiazole (R04448, EC 2.7.1.50). Catalysed by hydroxyethylthiazole kinase: thiM (R3I40_08480).
Step 2: New starting compound: 4-Amino-5-hydroxymethyl-2-methylpyrimidine => 4-Amino-2-methyl-5-(phosphooxymethyl)pyrimidine. ATP + 4-Amino-5-hydroxymethyl-2-methylpyrimidine <=> ADP + 4-Amino-2-methyl-5-(phosphooxymethyl)pyrimidine (R03471, EC 2.7.1.49). Catalysed by hydroxymethylpyrimidine/phosphomethylpyrimidine kinase: thiD (R3I40_08470).
Step 3: 4-Amino-2-methyl-5-(phosphooxymethyl)pyrimidine => 4-Amino-5-hydroxymethyl-2-methylpyrimidine diphosphate. ATP + 4-Amino-2-methyl-5-(phosphooxymethyl)pyrimidine <=> ADP + 4-Amino-5-hydroxymethyl-2-methylpyrimidine diphosphate (R04509, EC 2.7.4.7). Catalysed by hydroxymethylpyrimidine/phosphomethylpyrimidine kinase: thiD.
Step 4: 4-Amino-5-hydroxymethyl-2-methylpyrimidine diphosphate + 4-Methyl-5-(2-phosphooxyethyl)thiazole => Thiamin monophosphate. 4-Amino-5-hydroxymethyl-2-methylpyrimidine diphosphate + 4-Methyl-5-(2-phosphooxyethyl)thiazole <=> Diphosphate + Thiamin monophosphate (R03223, EC 2.5.1.3). Catalysed by thiamine-phosphate pyrophosphorylase: thiE (R3I40_08475).

Thiamine biosynthesis, archaea, AIR (+ NAD+) => TMP/TPP (module M00896, partly present):
Step 1: Glycine + NAD+ => ADP-5-ethyl-4-methylthiazole-2-carboxylate. Reaction R12026.
Step 2: ADP-5-ethyl-4-methylthiazole-2-carboxylate => 2-(2-Carboxy-4-methylthiazol-5-yl)ethyl phosphate. Reaction R10711.
Step 3: New starting compound: Aminoimidazole ribotide => 4-Amino-2-methyl-5-(phosphooxymethyl)pyrimidine. Reaction R03472.
Step 4: 4-Amino-2-methyl-5-(phosphooxymethyl)pyrimidine => 4-Amino-5-hydroxymethyl-2-methylpyrimidine diphosphate. Reaction R04509 (thiD), as in step 3 of module M00899.
Step 5: 4-Amino-5-hydroxymethyl-2-methylpyrimidine diphosphate + 2-(2-Carboxy-4-methylthiazol-5-yl)ethyl phosphate => Thiamin monophosphate. 4-Amino-5-hydroxymethyl-2-methylpyrimidine diphosphate + 2-(2-Carboxy-4-methylthiazol-5-yl)ethyl phosphate <=> Thiamin monophosphate + Diphosphate + CO2 (R10712, EC 2.5.1.3). Catalysed by thiamine-phosphate pyrophosphorylase: thiE.
Step 6: Thiamin monophosphate => Thiamin diphosphate. ATP + Thiamin monophosphate <=> ADP + Thiamin diphosphate (R00617, EC 2.7.4.16). Catalysed by thiamine-monophosphate kinase: thiL (R3I40_03585).

Further reactions:
Thiamin monophosphate => Thiamine. Thiamin monophosphate + H2O <=> Thiamine + Orthophosphate (R02135, EC 3.1.3.100). Catalysed by ribosome biogenesis GTPase / thiamine phosphate phosphatase: rsgA (R3I40_03115).
Thiamin diphosphate => Thiamin monophosphate. Thiamin diphosphate + H2O <=> Thiamin monophosphate + Orthophosphate (R00615, EC 3.6.1.-). Catalysed by ribosome biogenesis GTPase / thiamine phosphate phosphatase: rsgA.
Thiamin diphosphate => Thiamin triphosphate. Thiamin diphosphate + ADP <=> Thiamin triphosphate + AMP (R11319, EC 2.7.4.3). Catalysed by adenylate kinase: R3I40_07465.
Thiamine => 4-Amino-5-hydroxymethyl-2-methylpyrimidine + 5-(2-Hydroxyethyl)-4-methylthiazole. Thiamine + H2O <=> 4-Amino-5-hydroxymethyl-2-methylpyrimidine + 5-(2-Hydroxyethyl)-4-methylthiazole + H+ (R02133, EC 3.5.99.2). Catalysed by thiaminase (transcriptional activator TenA): R3I40_08465.
4-Amino-5-aminomethyl-2-methylpyrimidine => 4-Amino-5-hydroxymethyl-2-methylpyrimidine. 4-Amino-5-aminomethyl-2-methylpyrimidine + H2O <=> 4-Amino-5-hydroxymethyl-2-methylpyrimidine + Ammonia (R09993, EC 3.5.99.2). Catalysed by thiaminase (transcriptional activator TenA): R3I40_08465.
D-Glyceraldehyde 3-phosphate + Pyruvate => 1-Deoxy-D-xylulose 5-phosphate. Pyruvate + D-Glyceraldehyde 3-phosphate <=> 1-Deoxy-D-xylulose 5-phosphate + CO2 (R05636, EC 2.2.1.7). Catalysed by 1-deoxy-D-xylulose-5-phosphate synthase: R3I40_04395.
[Enzyme]-cysteine + L-Cysteine => [Enzyme]-S-sulfanylcysteine. [Enzyme]-cysteine + L-Cysteine <=> [Enzyme]-S-sulfanylcysteine + L-Alanine (R07460, EC 2.8.1.7). Catalysed by cysteine desulfurase: R3I40_03385.

Modules complete in this genome:
Thiamine salvage pathway, HMP/HET => TMP (M00899)
